MapMan bin: Protein biosynthesis > organelle machinery > translation initiation > initiation factor (IF-2)
Species: Calamus simplicifolius
Database: MapMan bin assignment (PLAZA 5.0)
Identifier: 17.7.3.3
Parent bin: Protein biosynthesis > organelle machinery > translation initiation

Genes assigned to this bin (3):
- CALSI_Maker00044693
- CALSI_Maker00035019
- CALSI_Maker00002636
